Organism: Lacrimispora algidixylanolytica. Proteins placed by automatic annotation (unreviewed entries).

Sub-pathway: ppGpp from GTP
Step 1 of 2: GTP diphosphokinase (EC 2.7.6.5). Genes: BET01_15685 (A0A419T6S6)
  GTP + ATP = guanosine 3'-diphosphate 5'-triphosphate + AMP [RHEA:22088]

Not placed at a step:
Other members. Genes: BET01_11640 (A0A419SSD7), BET01_08675 (A0A419SW25), BET01_18460 (A0A419T376), BET01_02215 (A0A419TCL8)

Pathway: ppGpp biosynthesis (purine metabolism) in Lacrimispora algidixylanolytica.
